Disease: digenic dyskeratosis congenita
Species: Mus musculus
Database: Rat Genome Database disease ontology annotations
Description: A dyskeratosis congenita characterized by combination of mucocutaneous features including abnormal skin pigmentation, nail dystrophy, thin hair, and oral leukoplakia that has material basis in heterozygous mutation in the TYMS gene combined with a specific haplotype in the ENOSF1 gene, both of which reside on chromosome 18p11.
Identifier: DOID:0060984
Synonyms: DKCD; dyskeratosis congenita, digenic; TYMS-RELATED DISORDER
Parent terms: is a dyskeratosis congenita
Evidence codes: ISO sequence orthology

Genes annotated directly (1):
- Tyms (thymidylate synthase): ISO from OMIM; ISO from ClinVar PMID:25741868
